Organism: Blautia luti. Proteins placed by automatic annotation (unreviewed entries).

Sub-pathway: formate from pyruvate
Step 1 of 1: formate C-acetyltransferase (EC 2.3.1.54). Genes: pflB (RSSSTS7063_02288, A0A564VGE9)
  formate + acetyl-CoA = pyruvate + CoA [RHEA:11844]

Pathway: pyruvate fermentation (fermentation) in Blautia luti.
